Organism: Polynucleobacter cosmopolitanus. Proteins placed by automatic annotation (unreviewed entries).

Sub-pathway: FMN from riboflavin (ATP route)
Step 1 of 1: riboflavin kinase (EC 2.7.1.26); FAD synthase (EC 2.7.7.2). Genes: ribF (AOC33_00550, A0A229FUN8)
  riboflavin + ATP = FMN + ADP + H(+) [RHEA:14357]
  FMN + ATP + H(+) = FAD + diphosphate [RHEA:17237]

Pathway: FMN biosynthesis (cofactor biosynthesis) in Polynucleobacter cosmopolitanus.
